7,8-dihydroneopterin triphosphate biosynthesis in Sulfidibacter corallicola

Class: Cofactor biosynthesis. Proteins placed by automatic annotation (unreviewed entries).

Sub-pathway: 7,8-dihydroneopterin triphosphate from GTP
Step 1 of 1: GTP cyclohydrolase I (EC 3.5.4.16). Genes: folE (J3U87_28250, A0A8A4THU1)
  GTP + H2O = 7,8-dihydroneopterin 3'-triphosphate + formate + H(+) [RHEA:17473]
